# Porphyrin metabolism - Pantoea phytostimulans
KEGG pathway pphi00860
Organism: Pantoea phytostimulans (Prokaryotes > Bacteria > Enterobacteria > Pantoea)
Genes are placed on KEGG's reference pathway by orthology. The organism may not use every step.
Only part of this genome's gene assignments is listed here.
Class: Metabolism > Metabolism of cofactors and vitamins

Heme biosynthesis, plants and bacteria, glutamate => heme (module M00121, complete in this genome):
1) L-Glutamate => L-Glutamyl-tRNA(Glu). tRNA(Glu) + L-Glutamate + ATP <=> L-Glutamyl-tRNA(Glu) + Diphosphate + AMP (R05578, EC 6.1.1.17). Catalysed by glutamyl-tRNA synthetase: gltX (ACF2G4_09155).
2) L-Glutamyl-tRNA(Glu) => (S)-4-Amino-5-oxopentanoate. L-Glutamyl-tRNA(Glu) + NADPH + H+ <=> (S)-4-Amino-5-oxopentanoate + tRNA(Glu) + NADP+ (R04109, EC 1.2.1.70). Catalysed by glutamyl-tRNA reductase: hemA (ACF2G4_03860).
3) (S)-4-Amino-5-oxopentanoate => 5-Aminolevulinate. 5-Aminolevulinate <=> (S)-4-Amino-5-oxopentanoate (R02272, EC 5.4.3.8). Catalysed by glutamate-1-semialdehyde 2,1-aminomutase: hemL (ACF2G4_18085).
4) 5-Aminolevulinate => Porphobilinogen. 2 5-Aminolevulinate <=> Porphobilinogen + 2 H2O (R00036, EC 4.2.1.24). Catalysed by porphobilinogen synthase: hemB (ACF2G4_13250).
5) Porphobilinogen => Hydroxymethylbilane. 4 Porphobilinogen + H2O <=> Hydroxymethylbilane + 4 Ammonia (R00084, EC 2.5.1.61). Catalysed by hydroxymethylbilane synthase: hemC (ACF2G4_15300).
6) Hydroxymethylbilane => Uroporphyrinogen III. Hydroxymethylbilane <=> Uroporphyrinogen III + H2O (R03165, EC 4.2.1.75). Catalysed by uroporphyrinogen-III synthase: hemD (ACF2G4_15295).
7) Uroporphyrinogen III => Coproporphyrinogen III. Uroporphyrinogen III <=> Coproporphyrinogen III + 4 CO2 (R03197, EC 4.1.1.37). Catalysed by uroporphyrinogen decarboxylase: hemE (ACF2G4_15655).
8) Coproporphyrinogen III => Protoporphyrinogen IX. Coproporphyrinogen III + Oxygen <=> Protoporphyrinogen IX + 2 CO2 + 2 H2O (R03220, EC 1.3.3.3). Catalysed by coproporphyrinogen III oxidase: hemF (ACF2G4_09290). Alternatively: Coproporphyrinogen III + 2 S-Adenosyl-L-methionine <=> Protoporphyrinogen IX + 2 CO2 + 2 L-Methionine + 2 5'-Deoxyadenosine (R06895, EC 1.3.98.3). Catalysed by oxygen-independent coproporphyrinogen III oxidase: hemN (ACF2G4_14250).
9) Protoporphyrinogen IX => Protoporphyrin. Protoporphyrinogen IX + 3 Quinone <=> Protoporphyrin + 3 Hydroquinone (R09489, EC 1.3.5.3). Catalysed by menaquinone-dependent protoporphyrinogen oxidase: hemG (ACF2G4_15520).
10) Protoporphyrin => Heme. Protoporphyrin + Fe2+ <=> Heme + 2 H+ (R00310, EC 4.98.1.1). Catalysed by protoporphyrin/coproporphyrin ferrochelatase: hemH (ACF2G4_00815).

Siroheme biosynthesis, glutamyl-tRNA => siroheme (module M00846, complete in this genome):
1) L-Glutamyl-tRNA(Glu) => (S)-4-Amino-5-oxopentanoate. Reaction R04109 (hemA), as in step 2 of module M00121.
2) (S)-4-Amino-5-oxopentanoate => 5-Aminolevulinate. Reaction R02272 (hemL), as in step 3 of module M00121.
3) 5-Aminolevulinate => Porphobilinogen. Reaction R00036 (hemB), as in step 4 of module M00121.
4) Porphobilinogen => Hydroxymethylbilane. Reaction R00084 (hemC), as in step 5 of module M00121.
5) Hydroxymethylbilane => Uroporphyrinogen III. Reaction R03165 (hemD), as in step 6 of module M00121.
6) Uroporphyrinogen III => Precorrin 2. 2 S-Adenosyl-L-methionine + Uroporphyrinogen III <=> 2 S-Adenosyl-L-homocysteine + Precorrin 2 (R03194, EC 2.1.1.107). Catalysed by uroporphyrin-III C-methyltransferase / precorrin-2 dehydrogenase / sirohydrochlorin ferrochelatase: cysG (ACF2G4_10345), cysG (ACF2G4_12785); uroporphyrin-III C-methyltransferase: cobA (ACF2G4_03975); uroporphyrin-III C-methyltransferase: hemX (ACF2G4_15290).
7) Precorrin 2 => Sirohydrochlorin. Precorrin 2 + NAD+ <=> Sirohydrochlorin + NADH + H+ (R03947, EC 1.3.1.76). Catalysed by uroporphyrin-III C-methyltransferase / precorrin-2 dehydrogenase / sirohydrochlorin ferrochelatase: cysG.
8) Sirohydrochlorin => Siroheme. Siroheme + 2 H+ <=> Fe2+ + Sirohydrochlorin (R02864, EC 4.99.1.4). Catalysed by uroporphyrin-III C-methyltransferase / precorrin-2 dehydrogenase / sirohydrochlorin ferrochelatase: cysG.

Further reactions:
- Cob(II)yrinate a,c diamide => Adenosyl cobyrinate a,c diamide. 2 ATP + 2 Cob(II)yrinate a,c diamide + [Reduced NADPH---hemoprotein reductase] <=> 2 Triphosphate + 2 Adenosyl cobyrinate a,c diamide + [Oxidized NADPH---hemoprotein reductase] (R12184, EC 2.5.1.17). Catalysed by cob(I)alamin adenosyltransferase: cobO (ACF2G4_05930).
- Coproporphyrin III => Fe-coproporphyrin III. Fe-coproporphyrin III + 2 H+ <=> Coproporphyrin III + Fe2+ (R11329, EC 4.99.1.9). Catalysed by protoporphyrin/coproporphyrin ferrochelatase: hemH.
- Cob(I)yrinate a,c diamide => Adenosyl cobyrinate a,c diamide. Cob(I)yrinate a,c diamide + ATP <=> Adenosyl cobyrinate a,c diamide + Triphosphate (R05220, EC 2.5.1.17). Catalysed by cob(I)alamin adenosyltransferase: cobO.
- Uroporphyrinogen I => Coproporphyrinogen I. Uroporphyrinogen I <=> Coproporphyrinogen I + 4 CO2 (R04972, EC 4.1.1.37). Catalysed by uroporphyrinogen decarboxylase: hemE.
- Fe2+ => Fe3+. Oxygen + 4 Fe2+ + 4 H+ <=> 4 Fe3+ + 2 H2O (R00078, EC 1.16.3.1). Catalysed by bacterioferritin: bfr (ACF2G4_12590).
- Heme => Heme O. Heme + H2O + trans,trans-Farnesyl diphosphate <=> Heme O + Diphosphate (R07411, EC 2.5.1.141). Catalysed by heme o synthase: cyoE (ACF2G4_00560).
- Cob(I)alamin => Cobamide coenzyme. ATP + Cob(I)alamin <=> Triphosphate + Cobamide coenzyme (R01492, EC 2.5.1.17). Catalysed by cob(I)alamin adenosyltransferase: cobO.
- Cobinamide => Adenosyl cobinamide. ATP + Cobinamide <=> Triphosphate + Adenosyl cobinamide (R07268, EC 2.5.1.17). Catalysed by cob(I)alamin adenosyltransferase: cobO.

Modules complete in this genome:
- Heme biosynthesis, plants and bacteria, glutamate => heme (M00121)
- Siroheme biosynthesis, glutamyl-tRNA => siroheme (M00846)
